2-deoxy-D-ribose 1-phosphate degradation in Flavisolibacter ginsenosidimutans

Class: Carbohydrate degradation. Proteins placed by automatic annotation (unreviewed entries).

Sub-pathway: D-glyceraldehyde 3-phosphate and acetaldehyde from 2-deoxy-alpha-D-ribose 1-phosphate
Step 2 of 2: deoxyribose-phosphate aldolase (EC 4.1.2.4). Genes: deoC (FSB75_01055, A0A5B8UE19)
  2-deoxy-D-ribose 5-phosphate = D-glyceraldehyde 3-phosphate + acetaldehyde [RHEA:12821]
